A KEGG organism pathway
Organism: Legionella oakridgensis (Prokaryotes > Bacteria > other Gammaproteobacteria > Legionella)
Projected from a reference pathway through KEGG orthologs, so not all of it need apply to this organism.

Reactions
  L-Glutamate => 2-Oxoglutarate. L-Glutamate + NAD+ + H2O <=> 2-Oxoglutarate + Ammonia + NADH + H+ (R00243, EC 1.4.1.2). Catalysed by glutamate dehydrogenase: Loa_01528.
  Taurine => 5-L-Glutamyl-taurine. (5-L-Glutamyl)-peptide + Taurine <=> Peptide + 5-L-Glutamyl-taurine (R01687, EC 2.3.2.2). Catalysed by gamma-glutamyltranspeptidase / glutathione hydrolase: Loa_00554.
  L-Alanine <=> Pyruvate. L-Alanine + NAD+ + H2O <=> Pyruvate + Ammonia + NADH + H+ (R00396, EC 1.4.1.1). Catalysed by alanine dehydrogenase: Loa_01148.

Name of this pathway: Taurine and hypotaurine metabolism - Legionella oakridgensis
KEGG pathway lok00430
Class: Metabolism > Metabolism of other amino acids
